Cell wall organisation > cellulose > cellulose-hemicellulose network assembly > regulatory protein (KOBITO)
Solanum lycopersicum, MapMan bin assignment (MapMan store resource 539)

Identifier: 21.1.2.3
Parent bin: Cell wall organisation > cellulose > cellulose-hemicellulose network assembly

Genes assigned to this bin (2):
- LOC101263360 (glycosyltransferase-like protein)
- LOC101258301 (glycosyltransferase-like KOBITO 1)
